Organism: Brassica oleracea
Source: MapMan bin assignment (PLAZA 5.0)

Genes assigned to this bin (2):
- BolC5t34341H
- BolC9t59841H

MapMan bin: Cytoskeleton organisation > microtubular network > microtubule Tubulin heterodimer formation > gamma-Tubulin Ring Complex (gamma-TuRC) > regulatory component GCP-WD/NEDD1
Identifier: 20.1.2.1.7
Parent bin: Cytoskeleton organisation > microtubular network > microtubule Tubulin heterodimer formation > gamma-Tubulin Ring Complex (gamma-TuRC)
